One subsystem of EMBL GEMs Smaragdicoccus niigatensis DSM 44881 NBRC 103563, a genome-scale metabolic model of Smaragdicoccus niigatensis DSM 44881 NBRC 103563: 3 reactions and 2 genes.
The model file names no subsystems; reactions are grouped by the subsystem or pathway that their identifiers have in BiGG, VMH, KEGG or MetaCyc, so a group may be only a fragment of its pathway.

1. 3-oxoacid CoA-transferase (Succinyl-CoA: acetoacetate), EC 2.8.3.5
   Acetoacetate + Succinyl-CoA -> Acetoacetyl-CoA + Succinate  (cytosol)
   Genes: WP_018161575.1

2. 3-oxoacid CoA-transferase (Succinyl-CoA: 4-hydroxybutanoate)
   Gamma-hydroxybutyrate + Succinyl-CoA <-> Succinate + 4-Hydroxybutanoyl-CoA  (cytosol)
   Genes: WP_018161575.1

3. Vinylacetyl-CoA Delta-isomerase, EC 5.3.3.3
   Vinylacetyl-CoA <-> Crotonoyl-CoA  (cytosol)
   Genes: WP_026306684.1

Genes: WP_018161575.1, WP_026306684.1

Subsystem: Central Metabolism